Organism: Dioscorea dumetorum
Source: MapMan bin assignment (PLAZA 5.0)

Isochorismate synthase (1):
DDU613G0807

MapMan bin: Phytohormone action > salicylic acid > biosynthesis
Identifier: 11.8.1
Parent bin: Phytohormone action > salicylic acid
Child terms with annotated genes: Phytohormone action > salicylic acid > biosynthesis > isochorismate synthase (1)
